Organism: Durio zibethinus
Source: MapMan bin assignment (PLAZA 5.0)

Genes assigned to this bin (1):
- Duzib093G2194

MapMan bin: Cell cycle organisation > DNA replication > telomere replication > telomere integrity maintenance complex > component CTC1
Identifier: 13.2.5.2.3
Parent bin: Cell cycle organisation > DNA replication > telomere replication > telomere integrity maintenance complex
